Redox homeostasis > tocopherol biosynthesis > phytyl-phosphate kinase (VTE6)
Trochodendron aralioides, MapMan bin assignment (PLAZA 5.0)

Identifier: 10.6.8
Parent bin: Redox homeostasis > tocopherol biosynthesis

Genes assigned to this bin (1):
- TAR629G2232
